# signalling > phosphinositides > phosphoinositide phospholipase C

Organism: Physcomitrium patens
Source: MapMan bin assignment (MapMan 3, cosmoss V1.6)

Genes assigned to this bin (12):
Pp1s101_171V6.1, Pp1s101_171V6.2, Pp1s134_113V6.1, Pp1s13_9V6.1, Pp1s13_9V6.2, Pp1s192_94V6.1, Pp1s192_94V6.2, Pp1s192_94V6.3, Pp1s204_123V6.1, Pp1s32_276V6.1, Pp1s450_4V6.1, Pp1s87_141V6.1

Identifier: 30.4.4
Parent bin: signalling > phosphinositides
